MapMan bin: RNA processing > organelle machinery > pre-mRNA splicing > plastidial RNA splicing
Species: Saccharum spontaneum
Database: MapMan bin assignment (PLAZA 5.0)
Identifier: 16.11.4.1
Parent bin: RNA processing > organelle machinery > pre-mRNA splicing
Child terms with annotated genes: RNA processing > organelle machinery > pre-mRNA splicing > plastidial RNA splicing > group-II intron splicing (28); RNA processing > organelle machinery > pre-mRNA splicing > plastidial RNA splicing > splicing factor (CFM2) (1); RNA processing > organelle machinery > pre-mRNA splicing > plastidial RNA splicing > splicing factor (CFM3) (4); RNA processing > organelle machinery > pre-mRNA splicing > plastidial RNA splicing > splicing factor (OTP51) (3); RNA processing > organelle machinery > pre-mRNA splicing > plastidial RNA splicing > splicing factor (HPE1) (3)

RNA processing > organelle machinery > pre-mRNA splicing > plastidial RNA splicing > group-II intron splicing (28):
- Sspon.02G0019360-4D
- Sspon.06G0028310-1P
- Sspon.07G0002860-3D
- Sspon.07G0021450-3D
- Sspon.01G0031650-1A
- Sspon.07G0021450-2C
- Sspon.04G0025150-2C
- Sspon.04G0025150-1B
- Sspon.07G0002860-2B
- Sspon.03G0030200-2C
- Sspon.04G0003890-2B
- Sspon.01G0031650-1P
- Sspon.06G0028310-2D
- Sspon.01G0031650-3D
- Sspon.02G0019360-3C
- Sspon.03G0008510-2C
- Sspon.02G0019360-2B
- Sspon.03G0015050-3C
- Sspon.07G0021450-1P
- Sspon.03G0008510-1A
- Sspon.06G0028310-1C
- Sspon.03G0030200-1P
- Sspon.03G0030200-2P
- Sspon.03G0030200-1B
- Sspon.07G0021450-1B
- Sspon.01G0031650-2B
- Sspon.03G0015050-2B
- Sspon.03G0015050-1A

RNA processing > organelle machinery > pre-mRNA splicing > plastidial RNA splicing > splicing factor (CFM2) (1):
- Sspon.05G0009680-4D

RNA processing > organelle machinery > pre-mRNA splicing > plastidial RNA splicing > splicing factor (CFM3) (4):
Sspon.06G0016310-2B, Sspon.06G0016310-4D, Sspon.06G0016310-1A, Sspon.06G0016310-3C

RNA processing > organelle machinery > pre-mRNA splicing > plastidial RNA splicing > splicing factor (OTP51) (3):
- Sspon.04G0005530-1A
- Sspon.04G0005530-3C
- Sspon.04G0005530-2B

RNA processing > organelle machinery > pre-mRNA splicing > plastidial RNA splicing > splicing factor (HPE1) (3):
Sspon.04G0016850-2B, Sspon.04G0016850-3C, Sspon.04G0016850-4D
